DTDP-L-rhamnose biosynthesis in Halomonas cerina

Class: Carbohydrate biosynthesis. Proteins placed by automatic annotation (unreviewed entries).

Member: dTDP-4-dehydrorhamnose 3,5-epimerase (EC 5.1.3.13). Genes: FHR94_000614 (A0A839V206)
  dTDP-4-dehydro-6-deoxy-alpha-D-glucose = dTDP-4-dehydro-beta-L-rhamnose [RHEA:16969]
